Tetrahydrofolate interconversion in Paraburkholderia dinghuensis

Class: One-carbon metabolism. Proteins placed by automatic annotation (unreviewed entries).

Member: glycine hydroxymethyltransferase (EC 2.1.2.1). Genes: glyA (D1Y85_02075, A0A3N6N1M4)
  (6R)-5,10-methylene-5,6,7,8-tetrahydrofolate + glycine + H2O = (6S)-5,6,7,8-tetrahydrofolate + L-serine [RHEA:15481]
Member: methylenetetrahydrofolate reductase (NADH) (EC 1.5.1.54); methylenetetrahydrofolate reductase [NAD(P)H] (EC 1.5.1.20). Genes: metF (D1Y85_12465, A0A3N6MQK7)
  (6S)-5-methyl-5,6,7,8-tetrahydrofolate + NAD(+) = (6R)-5,10-methylene-5,6,7,8-tetrahydrofolate + NADH + H(+) [RHEA:19821]
Member: methenyltetrahydrofolate cyclohydrolase (EC 3.5.4.9); methylenetetrahydrofolate dehydrogenase (NADP(+)) (EC 1.5.1.5). Genes: folD (D1Y85_06680, A0A3N6MVN2)
  (6R)-5,10-methenyltetrahydrofolate + H2O = (6R)-10-formyltetrahydrofolate + H(+) [RHEA:23700]
  (6R)-5,10-methylene-5,6,7,8-tetrahydrofolate + NADP(+) = (6R)-5,10-methenyltetrahydrofolate + NADPH [RHEA:22812]
